A KEGG organism pathway
Organism: Mycobacterium stomatepiae (Prokaryotes > Bacteria > Actinomycetota > Mycobacterium)
Projected from a reference pathway through KEGG orthologs, so not all of it need apply to this organism.

## Genes
- secA2 (MSTO_07760): preprotein translocase subunit SecA [K03070; EC 7.4.2.8]
- secA1 (MSTO_25480): preprotein translocase subunit SecA [K03070; EC 7.4.2.8]
- MSTO_14230: preprotein translocase subunit SecD [K03072]
- secE (MSTO_30100): preprotein translocase subunit SecE [K03073]
- secF (MSTO_14220): preprotein translocase subunit SecF [K03074]
- secG (MSTO_12690): preprotein translocase subunit SecG [K03075]
- secY (MSTO_28440): preprotein translocase subunit SecY [K03076]
- ffh (MSTO_18130): signal recognition particle subunit SRP54 [K03106; EC 3.6.5.4]
- ftsY (MSTO_18190): fused signal recognition particle receptor [K03110]
- tatA (MSTO_03170): sec-independent protein translocase protein TatA [K03116]
- tatB (MSTO_52810): sec-independent protein translocase protein TatB [K03117]
- tatC (MSTO_03180): sec-independent protein translocase protein TatC [K03118]
- MSTO_14240: preprotein translocase subunit YajC [K03210]
- yidC (MSTO_39700): YidC/Oxa1 family membrane protein insertase [K03217]

The pathway described above: Bacterial secretion system - Mycobacterium stomatepiae
KEGG pathway msto03070
Class: Environmental Information Processing > Membrane transport

Gram-negative bacteria secrete a wide range of proteins whose functions include biogenesis of organelles, such as pilli and flagella, nutrient acquisition, virulence, and efflux of drugs and other toxins. Six distinct secretion systems have been shown to mediate protein export through the inner and outer membranes of Gram-negative bacteria. These pathways are highly conserved throughout the Gram-negative bacterial species. In Gram-positive bacteria, secreted proteins are commonly translocated across the single membrane by the Sec pathway or the two-arginine (Tat) pathway.
